A KEGG organism pathway
Organism: Brucella ovis (Prokaryotes > Bacteria > Alphaproteobacteria > Brucella)
The steps and any description are KEGG's general ones. This genome's genes are matched to them by orthology.

## Reactions
- trans-Cinnamate => cis-3-(3-Carboxyethenyl)-3,5-cyclohexadiene-1,2-diol. trans-Cinnamate + Oxygen + NADH + H+ <=> cis-3-(3-Carboxyethenyl)-3,5-cyclohexadiene-1,2-diol + NAD+ (R06783, EC 1.14.12.19). Catalysed by 3-phenylpropionate/trans-cinnamate dioxygenase ferredoxin reductase component: BOV_A0683.
- 5-Carboxy-2-pentenoyl-CoA => (3S)-3-Hydroxyadipyl-CoA. 5-Carboxy-2-pentenoyl-CoA + H2O <=> (3S)-3-Hydroxyadipyl-CoA (R06942, EC 4.2.1.17). Catalysed by enoyl-CoA hydratase: BOV_2097.
- (3S)-3-Hydroxyadipyl-CoA => 3-Oxoadipyl-CoA. (3S)-3-Hydroxyadipyl-CoA + NAD+ <=> 3-Oxoadipyl-CoA + NADH + H+ (R06941, EC 1.1.1.157). Catalysed by 3-hydroxybutyryl-CoA dehydrogenase: hbd (BOV_1894), BOV_A0203.
- Phenylpropanoate => cis-3-(Carboxy-ethyl)-3,5-cyclo-hexadiene-1,2-diol. Phenylpropanoate + Oxygen + NADH + H+ <=> cis-3-(Carboxy-ethyl)-3,5-cyclo-hexadiene-1,2-diol + NAD+ (R06782, EC 1.14.12.19). Catalysed by 3-phenylpropionate/trans-cinnamate dioxygenase ferredoxin reductase component: BOV_A0683.
- Phenylpyruvate <=> L-Phenylalanine. L-Phenylalanine + 2-Oxoglutarate <=> Phenylpyruvate + L-Glutamate (R00694, EC 2.6.1.1, 2.6.1.9). Catalysed by aspartate aminotransferase: aspC (BOV_1448); histidinol-phosphate aminotransferase: BOV_0630, hisC (BOV_1912).
- D-Phenylalanine => Phenylpyruvate. D-Phenylalanine + H2O + Quinone <=> Phenylpyruvate + Ammonia + Hydroquinone (R01374, EC 1.4.5.1). Catalysed by D-amino-acid dehydrogenase: dadA (BOV_A0866).
- D-Phenylalanine <=> Phenylpyruvate. D-Phenylalanine + 2-Oxoglutarate <=> Phenylpyruvate + D-Glutamate (R01582, EC 2.6.1.21). Catalysed by D-alanine transaminase: BOV_A0876.
- 2-Phenylacetamide => Phenylacetic acid. 2-Phenylacetamide + H2O <=> Phenylacetic acid + Ammonia (R02540, EC 3.5.1.4). Catalysed by amidase: BOV_A0091.

Name of this pathway: Phenylalanine metabolism - Brucella ovis
KEGG pathway bov00360
Class: Metabolism > Amino acid metabolism
